Riboflavin/FAD biosynthesis in Methylibium petroleiphilum PM1

Genome GCF_000015725.1 (Betaproteobacteria); 7 of 12 orthologous groups present.

- ribA, GTP cyclohydrolase II (COG0807; EC 3.5.4.25): MPE_RS14865 (WP_011830529.1, 364 aa)
- RibD1, Diaminohydroxyphosphoribosylaminopyrimidine deaminase (COG0117; EC 3.5.4.26): MPE_RS14855 (WP_011830527.1, 377 aa)
- RibD2, 5-amino-6-(5-phosphoribosylamino)uracil reductase (COG1985; EC 1.1.1.193): MPE_RS14855 (WP_011830527.1, 377 aa)
- RibB, 3,4-dihydroxy-2-butanone 4-phosphate synthase (COG0108; EC 4.1.99.12): MPE_RS14865 (WP_011830529.1, 364 aa)
- RibE, 6,7-dimethyl-8-ribityllumazine synthase (COG0054; EC 2.5.1.78): MPE_RS14870 (WP_011830530.1, 160 aa)
- RibC, Riboflavin synthase (COG0307; EC 2.5.1.9): MPE_RS14860 (WP_011830528.1, 205 aa)
- RibF1, FAD synthase (COG0196; EC 2.7.7.2): MPE_RS15365 (WP_011830621.1, 349 aa)
Not found in this genome: gch3 (COG2429), ArfB (COG1402), RibCA (COG1731), RifK (COG1339), RibL (COG0615)
